Peptidoglycan biosynthesis in Octadecabacter temperatus

Class: Cell wall biogenesis. Proteins placed by automatic annotation (unreviewed entries).

Member: D-alanine--D-alanine ligase (EC 6.3.2.4). Genes: ddlB (OSB_11090, A0A0K0Y407)
  2 D-alanine + ATP = D-alanyl-D-alanine + ADP + phosphate + H(+) [RHEA:11224]
Member: UDP-N-acetylmuramate dehydrogenase (EC 1.3.1.98). Genes: murB (OSB_11080, A0A0K0Y3Z9)
  UDP-N-acetyl-alpha-D-muramate + NADP(+) = UDP-N-acetyl-3-O-(1-carboxyvinyl)-alpha-D-glucosamine + NADPH + H(+) [RHEA:12248]
Member: glutamate racemase (EC 5.1.1.3). Genes: murI (OSB_16770, A0A0K0Y5N2)
  L-glutamate = D-glutamate [RHEA:12813]
Member: UDP-N-acetylmuramoyl-L-alanine--D-glutamate ligase (EC 6.3.2.9). Genes: murD (OSB_10990, A0A0K0Y3Z7)
  UDP-N-acetyl-alpha-D-muramoyl-L-alanine + D-glutamate + ATP = UDP-N-acetyl-alpha-D-muramoyl-L-alanyl-D-glutamate + ADP + phosphate + H(+) [RHEA:16429]
Member: UDP-N-acetylglucosamine 1-carboxyvinyltransferase (EC 2.5.1.7). Genes: murA (OSB_03830, A0A0K0Y1Y8)
  phosphoenolpyruvate + UDP-N-acetyl-alpha-D-glucosamine = UDP-N-acetyl-3-O-(1-carboxyvinyl)-alpha-D-glucosamine + phosphate [RHEA:18681]
Member: UDP-N-acetylmuramate--L-alanine ligase (EC 6.3.2.8). Genes: murC (OSB_11040, A0A0K0Y402)
  UDP-N-acetyl-alpha-D-muramate + L-alanine + ATP = UDP-N-acetyl-alpha-D-muramoyl-L-alanine + ADP + phosphate + H(+) [RHEA:23372]
Member: UDP-N-acetylmuramoyl-L-alanyl-D-glutamate--2,6-diaminopimelate ligase (EC 6.3.2.13). Genes: murE (OSB_10950, A0A0K0Y423)
  UDP-N-acetyl-alpha-D-muramoyl-L-alanyl-D-glutamate + meso-2,6-diaminopimelate + ATP = UDP-N-acetyl-alpha-D-muramoyl-L-alanyl-gamma-D-glutamyl-meso-2,6-diaminopimelate + ADP + phosphate + H(+) [RHEA:23676]
Member: peptidoglycan glycosyltransferase (EC 2.4.99.28). Genes: pbpG_1 (OSB_01500, A0A0K0Y1B2), mrcA_1 (OSB_17210, A0A0K0Y5P2), mrdB (OSB_25990, A0A0K0Y829), pbpG_2 (OSB_31290, A0A0K0Y9L4)
  [GlcNAc-(1->4)-Mur2Ac(oyl-L-Ala-gamma-D-Glu-L-Lys-D-Ala-D-Ala)](n)-di-trans,octa-cis-undecaprenyl diphosphate + beta-D-GlcNAc-(1->4)-Mur2Ac(oyl-L-Ala-gamma-D-Glu-L-Lys-D-Ala-D-Ala)-di-trans,octa-cis-undecaprenyl diphosphate = [GlcNAc-(1->4)-Mur2Ac(oyl-L-Ala-gamma-D-Glu-L-Lys-D-Ala-D-Ala)](n+1)-di-trans,octa-cis-undecaprenyl diphosphate + di-trans,octa-cis-undecaprenyl diphosphate + H(+) [RHEA:23708]
Member: UDP-N-acetylmuramoyl-tripeptide--D-alanyl-D-alanine ligase (EC 6.3.2.10). Genes: murF (OSB_10960, A0A0K0Y449)
  D-alanyl-D-alanine + UDP-N-acetyl-alpha-D-muramoyl-L-alanyl-gamma-D-glutamyl-meso-2,6-diaminopimelate + ATP = UDP-N-acetyl-alpha-D-muramoyl-L-alanyl-gamma-D-glutamyl-meso-2,6-diaminopimeloyl-D-alanyl-D-alanine + ADP + phosphate + H(+) [RHEA:28374]
Member: phospho-N-acetylmuramoyl-pentapeptide-transferase (EC 2.7.8.13). Genes: mraY (OSB_10970, A0A0K0Y3U6)
  UDP-N-acetyl-alpha-D-muramoyl-L-alanyl-gamma-D-glutamyl-meso-2,6-diaminopimeloyl-D-alanyl-D-alanine + di-trans,octa-cis-undecaprenyl phosphate = di-trans,octa-cis-undecaprenyl diphospho-N-acetyl-alpha-D-muramoyl-L-alanyl-D-glutamyl-meso-2,6-diaminopimeloyl-D-alanyl-D-alanine + UMP [RHEA:28386]
Member: undecaprenyldiphospho-muramoylpentapeptide beta-N-acetylglucosaminyltransferase (EC 2.4.1.227). Genes: murG (OSB_11030, A0A0K0Y3Z1)
  di-trans,octa-cis-undecaprenyl diphospho-N-acetyl-alpha-D-muramoyl-L-alanyl-D-glutamyl-meso-2,6-diaminopimeloyl-D-alanyl-D-alanine + UDP-N-acetyl-alpha-D-glucosamine = di-trans,octa-cis-undecaprenyl diphospho-[N-acetyl-alpha-D-glucosaminyl-(1->4)]-N-acetyl-alpha-D-muramoyl-L-alanyl-D-glutamyl-meso-2,6-diaminopimeloyl-D-alanyl-D-alanine + UDP + H(+) [RHEA:31227]
Other members. Genes: murJ (OSB_05130, A0A0K0Y2E9), OSB_13620 (A0A0K0Y4M8), ycfS (OSB_17020, A0A0K0Y5P9), dacD (OSB_21790, A0A0K0Y780), erfK_1 (OSB_27190, A0A0K0Y8F9), OSB_30520 (A0A0K0Y9D3), erfK_2 (OSB_30190, A0A0K0Y9E0), OSB_31850 (A0A0K0Y9S3)
